Organism: Thiolapillus brandeum Hiromi 1, genome GCF_000828615.1 (Gammaproteobacteria); 15 of 15 orthologous groups of one pathway present.

- AccA, Acetyl-CoA carboxylase alpha subunit (COG0825; EC 6.4.1.2): TBH_RS06005 (WP_041066556.1, 318 aa)
- AccB, Biotin carboxyl carrier protein (COG0511): TBH_RS00055 (WP_041064049.1, 151 aa), TBH_RS08495 (WP_041067534.1, 606 aa)
- AccC, Biotin carboxylase (COG0439; EC 6.3.4.14): TBH_RS00050 (WP_041064047.1, 446 aa), TBH_RS09640 (WP_052470061.1, 268 aa)
- AccD, Acetyl-CoA carboxylase beta subunit (COG0777; EC 6.4.1.2): TBH_RS06635 (WP_041066801.1, 287 aa)
- FabD, Malonyl CoA-acyl carrier protein transacylase (COG0331; EC 2.3.1.39): TBH_RS07360 (WP_041067071.1, 313 aa)
- FabH, 3-oxoacyl-[acyl-carrier-protein] synthase III (COG0332; EC 2.3.1.41;EC 2.3.1.180): TBH_RS07355 (WP_041067068.1, 326 aa)
- FabG, 3-oxoacyl-[acyl-carrier-protein] reductase (COG1028; EC 1.1.1.100): TBH_RS04755 (WP_052469885.1, 266 aa), TBH_RS04825 (WP_041066041.1, 264 aa), TBH_RS05765 (WP_041066455.1, 241 aa), TBH_RS07365 (WP_041067074.1, 246 aa), TBH_RS10650 (WP_041068232.1, 247 aa), TBH_RS11060 (WP_041068356.1, 249 aa)
- FabA, 3-hydroxymyristoyl/3-hydroxydecanoyl-[acyl carrier protein] dehydratase (COG0764; EC 4.2.1.59): TBH_RS05730 (WP_041066434.1, 99 aa), TBH_RS05980 (WP_308417074.1, 145 aa), TBH_RS12260 (WP_041068747.1, 171 aa)
- FabI, Enoyl-[acyl-carrier-protein] reductase (COG0623; EC 1.3.1.9): TBH_RS03735 (WP_041065596.1, 256 aa)
- FabB, 3-oxoacyl-[acyl-carrier-protein] synthase (COG0304; EC 2.3.1.41): TBH_RS05750 (WP_041066446.1, 394 aa), TBH_RS05755 (WP_041066449.1, 257 aa), TBH_RS07380 (WP_041067080.1, 414 aa)
- PaaJ, Acetyl-CoA acetyltransferase (COG0183; EC 2.3.1.9): TBH_RS09040 (WP_041067728.1, 437 aa)
- FadB, 3-hydroxyacyl-CoA dehydrogenase (COG1250; EC 1.1.1.35): TBH_RS09045 (WP_041067730.1, 676 aa)
- CaiD, Enoyl-CoA hydratase/carnithine racemase (COG1024; EC 4.2.1.17;EC 4.2.1.149): TBH_RS05415 (WP_052469905.1, 289 aa), TBH_RS09045 (WP_041067730.1, 676 aa)
- CaiA, Acyl-CoA dehydrogenase (COG1960; EC 1.3.99.-): TBH_RS09035 (WP_082030678.1, 823 aa)
- AcpP, Acyl carrier protein (COG0236): TBH_RS05715 (WP_041066425.1, 86 aa), TBH_RS07375 (WP_041067078.1, 77 aa), TBH_RS12980 (WP_041069047.1, 82 aa)

Pathway or system: Fatty acids biosynthesis.
